Organism: Tenacibaculum soleae. Proteins placed by automatic annotation (unreviewed entries).

Member: UDP-3-O-(3-hydroxymyristoyl)glucosamine N-acyltransferase (EC 2.3.1.191). Genes: lpxD (BA195_11895, A0A1B9XXM7), lpxD (BA195_07570, A0A1B9XYZ8)
  a UDP-3-O-[(3R)-3-hydroxyacyl]-alpha-D-glucosamine + a (3R)-hydroxyacyl-[ACP] = a UDP-2-N,3-O-bis[(3R)-3-hydroxyacyl]-alpha-D-glucosamine + holo-[ACP] + H(+) [RHEA:53836]

Pathway: LPS lipid A biosynthesis (bacterial outer membrane biogenesis) in Tenacibaculum soleae.
